Pathway: O-Antigen nucleotide sugar biosynthesis - Clostridium tyrobutyricum
KEGG pathway ctyk00541
Organism: Clostridium tyrobutyricum (Prokaryotes > Bacteria > Clostridia > Clostridium)
Genes are placed on KEGG's reference pathway by orthology. The organism may not use every step.
Class: Metabolism > Glycan biosynthesis and metabolism

[UDP-ManNAc3NAcA biosynthesis, UDP-GlcNAc => UDP-ManNAc3NAcA (module M01035, complete in this genome)]
1. UDP-N-acetyl-alpha-D-glucosamine => UDP-N-acetyl-2-amino-2-deoxy-D-glucuronate. UDP-N-acetyl-alpha-D-glucosamine + 2 NAD+ + H2O <=> UDP-N-acetyl-2-amino-2-deoxy-D-glucuronate + 2 NADH + 2 H+ (R00421, EC 1.1.1.136). Catalysed by UDP-N-acetyl-D-glucosamine dehydrogenase: CTK_C08650.
2. UDP-N-acetyl-2-amino-2-deoxy-D-glucuronate => UDP-2-acetamido-2-deoxy-alpha-D-ribo-hex-3-uluronate. UDP-N-acetyl-2-amino-2-deoxy-D-glucuronate + NAD+ <=> UDP-2-acetamido-2-deoxy-alpha-D-ribo-hex-3-uluronate + NADH + H+ (R10140, EC 1.1.1.335). Catalysed by UDP-N-acetyl-2-amino-2-deoxyglucuronate dehydrogenase: CTK_C08660.
3. UDP-2-acetamido-2-deoxy-alpha-D-ribo-hex-3-uluronate => UDP-2-acetamido-3-amino-2,3-dideoxy-alpha-D-glucuronate. UDP-2-acetamido-2-deoxy-alpha-D-ribo-hex-3-uluronate + L-Glutamate <=> UDP-2-acetamido-3-amino-2,3-dideoxy-alpha-D-glucuronate + 2-Oxoglutarate (R10141, EC 2.6.1.98). Catalysed by UDP-2-acetamido-2-deoxy-ribo-hexuluronate aminotransferase: degT (CTK_C12290).
4. UDP-2-acetamido-3-amino-2,3-dideoxy-alpha-D-glucuronate => UDP-2,3-diacetamido-2,3-dideoxy-alpha-D-glucuronate. Acetyl-CoA + UDP-2-acetamido-3-amino-2,3-dideoxy-alpha-D-glucuronate <=> CoA + UDP-2,3-diacetamido-2,3-dideoxy-alpha-D-glucuronate (R10100, EC 2.3.1.201). Catalysed by UDP-2-acetamido-3-amino-2,3-dideoxy-glucuronate N-acetyltransferase: CTK_C08670.
5. UDP-2,3-diacetamido-2,3-dideoxy-alpha-D-glucuronate <=> UDP-2,3-diacetamido-2,3-dideoxy-alpha-D-mannuronate (R09600, EC 5.1.3.23). Catalysed by UDP-GlcNAc3NAcA epimerase: CTK_C08720.

[dTDP-L-Rha biosynthesis, Glc-1P => dTDP-L-Rha (module M00793, complete in this genome)]
1. D-Glucose 1-phosphate => dTDP-glucose. dTTP + D-Glucose 1-phosphate <=> Diphosphate + dTDP-glucose (R02328, EC 2.7.7.24). Catalysed by glucose-1-phosphate thymidylyltransferase: spsI (CTK_C04790).
2. dTDP-glucose => dTDP-4-oxo-6-deoxy-D-glucose. dTDP-glucose <=> dTDP-4-oxo-6-deoxy-D-glucose + H2O (R06513, EC 4.2.1.46). Catalysed by dTDP-glucose 4,6-dehydratase: spsJ (CTK_C04780).
3. dTDP-4-oxo-6-deoxy-D-glucose <=> dTDP-4-dehydro-beta-L-rhamnose (R06514, EC 5.1.3.13). Catalysed by dTDP-4-dehydrorhamnose 3,5-epimerase: CTK_C04810, CTK_C21330.
4. dTDP-4-dehydro-beta-L-rhamnose => dTDP-L-rhamnose. dTDP-L-rhamnose + NADP+ <=> dTDP-4-dehydro-beta-L-rhamnose + NADPH + H+ (R02777, EC 1.1.1.133). Catalysed by dTDP-4-dehydrorhamnose reductase: spsK (CTK_C04800), CTK_C21320.

[CDP-Abe biosynthesis, Glc-1P => CDP-Abe (module M01030, partly present)]
1. D-Glucose 1-phosphate <=> CDP-glucose. CTP + D-Glucose 1-phosphate <=> Diphosphate + CDP-glucose (R00956, EC 2.7.7.33). Catalysed by glucose-1-phosphate cytidylyltransferase: CTK_C21340.
2. CDP-glucose => CDP-4-dehydro-6-deoxy-D-glucose. CDP-glucose <=> CDP-4-dehydro-6-deoxy-D-glucose + H2O (R02426, EC 4.2.1.45). Catalysed by CDP-glucose 4,6-dehydratase: CTK_C21310.
3. CDP-4-dehydro-6-deoxy-D-glucose => CDP-4-dehydro-3,6-dideoxy-D-glucose. CDP-4-dehydro-3,6-dideoxy-D-glucose + NAD+ + H2O <=> CDP-4-dehydro-6-deoxy-D-glucose + NADH + H+ (R03391, EC 1.17.1.1). Catalysed by CDP-4-dehydro-6-deoxyglucose reductase, E1: CTK_C21300. Alternatively: CDP-4-dehydro-3,6-dideoxy-D-glucose + NADP+ + H2O <=> CDP-4-dehydro-6-deoxy-D-glucose + NADPH + H+ (R03392, EC 1.17.1.1). Catalysed by CDP-4-dehydro-6-deoxyglucose reductase, E1: CTK_C21300.
4. CDP-4-dehydro-3,6-dideoxy-D-glucose => CDP-abequose. Reaction R08711. No gene is listed for this step.

[Further reactions]
  UDP-N-acetyl-alpha-D-glucosamine <=> UDP-N-acetyl-D-mannosamine (R00420, EC 5.1.3.14). Catalysed by UDP-N-acetylglucosamine 2-epimerase (non-hydrolysing): CTK_C01440.
  D-Mannose 1-phosphate <=> GDP-mannose. GTP + D-Mannose 1-phosphate <=> Diphosphate + GDP-mannose (R00885, EC 2.7.7.13). Catalysed by mannose-1-phosphate guanylyltransferase: CTK_C01000.
  D-Glucose 1-phosphate <=> UDP-glucose. UTP + D-Glucose 1-phosphate <=> Diphosphate + UDP-glucose (R00289, EC 2.7.7.9). Catalysed by UTP--glucose-1-phosphate uridylyltransferase: CTK_C08630, CTK_C04830, CTK_C04880, CTK_C22140.
  N-Acetyl-alpha-D-glucosamine 1-phosphate => UDP-N-acetyl-alpha-D-glucosamine. UTP + N-Acetyl-alpha-D-glucosamine 1-phosphate <=> Diphosphate + UDP-N-acetyl-alpha-D-glucosamine (R00416, EC 2.7.7.23). Catalysed by bifunctional UDP-N-acetylglucosamine pyrophosphorylase / glucosamine-1-phosphate N-acetyltransferase: glmU (CTK_C29520).

[Other genes on the map]
  galE (CTK_C27990): UDP-glucose 4-epimerase [K01784; EC 5.1.3.2]
  pmi (CTK_C27970): mannose-6-phosphate isomerase [K01809; EC 5.3.1.8]

[Modules complete in this genome]
  dTDP-L-Rha biosynthesis, Glc-1P => dTDP-L-Rha (M00793)
  UDP-ManNAc3NAcA biosynthesis, UDP-GlcNAc => UDP-ManNAc3NAcA (M01035)
